A KEGG organism pathway
Organism: Asaia bogorensis (Prokaryotes > Bacteria > Alphaproteobacteria > Asaia)
Genes are placed on KEGG's reference pathway by orthology. The organism may not use every step.

Genes:
- Asbog_02113: beta-N-acetylhexosaminidase [K12373; EC 3.2.1.52]

The pathway described above: Other glycan degradation - Asaia bogorensis
KEGG pathway abg00511
Class: Metabolism > Glycan biosynthesis and metabolism
